Cholesterol metabolism - Neogale vison (American mink)
KEGG pathway nvs04979
Organism: Neogale vison (American mink) (Eukaryotes > Animals > Mammals > Carnivora)
Derived from the reference map by orthology, which does not show that the pathway is active here.
Class: Organismal Systems > Digestive system

Cholesterol is an essential component of mammalian cell membranes as well as a precursor of bile acids, vitamin D and steroid hormones. Cholesterol homeostasis in humans is regulated by well-balanced mechanisms of intestinal uptake, endogenous synthesis, transport in lipoprotein particles, and biliary excretion. Its abnormal metabolism can lead to increased risk for various endocrine disorders and cardiovascular diseases.

Interactions and regulation (reference wiring, genes placed by orthology)
- Key: -> activation, -| inhibition, => induced expression, =| repressed expression, --- binding, -+- dissociation, ..> indirect effect, -/- lost interaction, ... state change.
- APOC2 -> LPL
- ABCA1 --- APOA1
- APOA1 -> LCAT
- APOC1 -> LCAT
- APOH -> LPL
- ANGPTL8 -> ANGPTL3/ANGPTL4
- ANGPTL3/ANGPTL4 -| LPL
- APOA1 --- ABCA1
- APOB --- SORT1; LDLR
- LDLRAP1 --- LDLR
- APOE --- LRP1/LRP2
- LRPAP1 -| LRP1/LRP2
- MYLIP ubiquitinates LDLR
- NPC1 --- OSBPL5
- VDAC1 group (VDAC1, VDAC2, VDAC3, 122900317 [VDAC1], 122904870 [VDAC1]) --- TSPO/TSPO2
- TSPO/TSPO2 --- VDAC1 group
- VDAC1 group --- STAR
- SORT1 --- APOB

Genes
- 122902315: sterol 26-hydroxylase, mitochondrial [K00488; EC 1.14.15.15]
- 122903959: cytochrome P450 7A1 [K00489; EC 1.14.14.23]
- SOAT2 (122891626): sterol O-acyltransferase 2 [K00637; EC 2.3.1.26]
- SOAT1 (122918640): sterol O-acyltransferase 1 isoform X1 [K00637; EC 2.3.1.26]
- LCAT (122911321): phosphatidylcholine-sterol acyltransferase isoform X1 [K00650; EC 2.3.1.43]
- LIPA (122900650): lysosomal acid lipase/cholesteryl ester hydrolase isoform X1 [K01052; EC 3.1.1.13]
- LPL (122889806): lipoprotein lipase [K01059; EC 3.1.1.34]
- APOE (122911959): apolipoprotein E [K04524]
- LRP1 (122891843): prolow-density lipoprotein receptor-related protein 1 [K04550]
- ABCA1 (122917384): phospholipid-transporting ATPase ABCA1 [K05641]
- ABCB11 (122902565): bile salt export pump isoform X1 [K05664]
- ABCG5 (122916348): ATP-binding cassette sub-family G member 5 [K05683]
- ABCG8 (122915662): ATP-binding cassette sub-family G member 8 [K05684]
- TSPO (122891907): translocator protein [K05770]
- TSPO2 (122899433): translocator protein 2 [K05770]
- VDAC1 (122891745): voltage-dependent anion-selective channel protein 1 [K05862]
- 122900317: voltage-dependent anion channel protein 1 [K05862]
- 122904870: voltage-dependent anion channel protein 1 [K05862]
- VAPA (122903038): vesicle-associated membrane protein-associated protein A isoform X1 [K06096]
- LRP2 (122902567): low-density lipoprotein receptor-related protein 2 [K06233]
- CD36 (122904760): platelet glycoprotein 4 [K06259]
- APOA1 (122913982): apolipoprotein A-I [K08757]
- APOA2 (122918080): apolipoprotein A-II [K08758]
- APOC3 (122913981): apolipoprotein C-III [K08759]
- APOA4 (122913979): apolipoprotein A-IV [K08760]
- PLTP (122916020): phospholipid transfer protein isoform X1 [K08761]
- ANGPTL4 (122909805): angiopoietin-like 4 [K08767]
- MYLIP (122912934): E3 ubiquitin-protein ligase MYLIP [K10637; EC 2.3.2.27]
- VAPB (122915938): vesicle-associated membrane protein-associated protein B/C [K10707]
- NPC1 (122903589): NPC intracellular cholesterol transporter 1 [K12385]
- SORT1 (122900288): sortilin isoform X1 [K12388]
- LDLR (122909717): low-density lipoprotein receptor [K12473]
- LDLRAP1 (122899593): low density lipoprotein receptor adapter protein 1 isoform X1 [K12474]
- NPC2 (122893448): NPC intracellular cholesterol transporter 2 [K13443]
- SCARB1 (122903086): scavenger receptor class B member 1 isoform X1 [K13885]
- NCEH1 (122908701): neutral cholesterol ester hydrolase 1 [K14349; EC 3.1.1.-]
- APOB (122915276): apolipoprotein B [K14462]
- VDAC2 (122900818): voltage-dependent anion-selective channel protein 2 [K15040]
- VDAC3 (122889854): voltage-dependent anion-selective channel protein 3 isoform X1 [K15041]
- STAR (122919269): steroidogenic acute regulatory protein, mitochondrial [K16931]
- APOH (122907553): beta-2-glycoprotein 1 [K17305]
- OSBPL5 (122913257): oxysterol-binding protein-related protein 5 [K20464]
- LIPC (122893012): hepatic triacylglycerol lipase [K22283; EC 3.1.1.3]
- LIPG (122902891): endothelial lipase [K22284; EC 3.1.1.3]
- APOC1 (122913907): apolipoprotein C-I [K22286]
- APOC2 (122913905): apolipoprotein C-II [K22287]
- ANGPTL3 (122900038): angiopoietin-like 3 [K22288]
- ANGPTL8 (122909714): angiopoietin-like 8 [K22289]
- LRPAP1 (122919088): alpha-2-macroglobulin receptor-associated protein [K22290]
